N-acetylneuraminate degradation in Cynoglossus semilaevis

Class: Amino-sugar metabolism. Proteins placed by automatic annotation (unreviewed entries).

Sub-pathway: D-fructose 6-phosphate from N-acetylneuraminate
Step 4 of 5: N-acetylglucosamine-6-phosphate deacetylase (EC 3.5.1.25). Genes: ENSCSEG00000009766.1 (A0A3P8VLM2)
  N-acetyl-D-glucosamine 6-phosphate + H2O = D-glucosamine 6-phosphate + acetate [RHEA:22936]

Not placed at a step:
Member: N-acylglucosamine 2-epimerase (EC 5.1.3.8). Genes: ENSCSEG00000004369.1 (A0A3P8UUA1)
  an N-acyl-D-glucosamine = an N-acyl-D-mannosamine [RHEA:19033]
